Pantothenate/CoA biosynthesis in Kluyvera intermedia NCTC12125

Genome GCF_900635475.1 (Gammaproteobacteria); 8 of 13 orthologous groups present.

- PanB, Ketopantoate hydroxymethyltransferase (COG0413; EC 2.1.2.11): EL028_RS12915 (WP_062772069.1, 263 aa)
- PanE, Ketopantoate reductase (COG1893; EC 1.1.1.169): EL028_RS11630 (WP_062773895.1, 303 aa)
- PanD, Aspartate 1-decarboxylase (COG0853; EC 4.1.1.11): EL028_RS12925 (WP_052282994.1, 126 aa)
- GadA, Aspartate 1-decarboxylase (COG0076; EC 4.1.1.11): EL028_RS04765 (WP_174525780.1, 490 aa)
- PanC, Pantothenate synthetase (pantoate--beta-alanine ligase, AMP-forming) (COG0414; EC 6.3.2.1): EL028_RS12920 (WP_062772066.1, 282 aa)
- CoaA, Pantothenate kinase (COG1072; EC 2.7.1.33): EL028_RS15890 (WP_062779868.1, 316 aa)
- CoaBC, Phosphopantothenoylcysteine synthetase (COG0452; EC 4.1.1.36;EC 6.3.2.5): EL028_RS17715 (WP_062775930.1, 406 aa)
- CoaD, Phosphopantetheine adenylyltransferase (COG0669; EC 2.7.7.3): EL028_RS17740 (WP_062775868.1, 159 aa)
Not found in this genome: aPPS (COG1701), PanK (COG5146), PoK (COG1829), CAB4 (COG1019), CoaE (COG0237)
